Alanine/aspartate and asparagine metabolism in Aspergillus oryzae
Subsystem of pAo_NRRL_2217 (panAsp-GEM), a genome-scale metabolic model of Aspergillus oryzae. It holds 26 reactions and 26 genes.

1. Aspartate transaminase (r552), EC 2.6.1.1
   L-glutamate + oxaloacetate <=> 2-oxoglutarate + L-aspartate  (mitochondrion)
   Genes: cluster_4293 or cluster_9004 or cluster_9614

2. Alanine aminotransferase (r559), EC 2.6.1.2
   L-glutamate + pyruvate <=> 2-oxoglutarate + L-alanine  (mitochondrion)
   Genes: cluster_6685

3. Aspartyl-tRNA synthetase (r586), EC 6.1.1.12
   L-aspartate + ATP + transfer RNA => AMP + L-aspartyl-tRNA(Asp) + diphosphate  (mitochondrion)
   Genes: cluster_2540

4. Cysteine desulfurase (r560), EC 2.8.1.7
   L-cysteine + cysteine-[enzyme] => L-alanine + S-sulfanylcysteine-[enzyme]  (mitochondrion)
   Genes: cluster_7844

5. D-aspartate oxidase (r561), EC 1.4.3.1
   D-aspartate + H2O + oxygen => hydrogen peroxide + NH3 + oxaloacetate  (cytoplasm)
   Genes: cluster_4417

6. Aspartate transaminase (r555), EC 2.6.1.1
   L-glutamate + oxaloacetate <=> 2-oxoglutarate + L-aspartate  (cytoplasm)
   Genes: cluster_10007 or cluster_5432 or cluster_9614

7. Alanine aminotransferase (r558), EC 2.6.1.2
   L-glutamate + pyruvate <=> 2-oxoglutarate + L-alanine  (cytoplasm)
   Genes: cluster_6685

8. Alanyl-tRNA synthetase (r584), EC 6.1.1.7
   L-alanine + ATP + transfer RNA => AMP + L-alanyl-tRNA(Ala) + diphosphate  (cytoplasm)
   Genes: cluster_2212

9. Alanine racemase (r591), EC 5.1.1.1
   D-alanine <=> L-alanine  (cytoplasm)

10. Asparagine synthase (glutamine-hydrolysing) (r564), EC 6.3.5.4
   L-aspartate + ATP + L-glutamine + H2O => AMP + L-asparagine + L-glutamate + diphosphate  (cytoplasm)
   Genes: cluster_4606 or cluster_5089 or cluster_979

11. Asparaginase (r562), EC 3.5.1.1
   L-asparagine + H2O => L-aspartate + NH3  (cytoplasm)
   Genes: cluster_11250 or cluster_6603

12. Asparagine synthetase (r567), EC 6.3.1.1
   L-aspartate + ATP + NH3 => AMP + L-asparagine + diphosphate  (cytoplasm)
   Genes: cluster_6088

13. Asparaginyl-tRNA synthetase (r590), EC 6.1.1.22
   L-asparagine + ATP + transfer RNA => AMP + L-asparaginyl-tRNA(Asn) + diphosphate  (cytoplasm)
   Genes: cluster_3532

14. Aspartokinase (r569), EC 2.7.2.4
   L-aspartate + ATP => ADP + 4-phospho-L-aspartate  (cytoplasm)
   Genes: cluster_7641

15. Aspartate-semialdehyde dehydrogenase (r568), EC 1.2.1.11
   4-phospho-L-aspartate + NADPH => L-aspartate 4-semialdehyde + phosphate + NADP(+)  (cytoplasm)
   Genes: cluster_6033

16. L-amino-acid oxidase (r582), EC 1.4.3.2
   L-aspartate + H2O + oxygen => hydrogen peroxide + NH3 + oxaloacetate  (cytoplasm)
   Genes: cluster_2305 or cluster_8905

17. Aspartyl-tRNA synthetase (r585), EC 6.1.1.12
   L-aspartate + ATP + transfer RNA => AMP + L-aspartyl-tRNA(Asp) + diphosphate  (cytoplasm)
   Genes: cluster_2540 or cluster_4800 or cluster_929

18. Carnitine O-acyltransferase (r570), EC 2.3.1.7
   lauroyl-CoA + carnitine <=> dodecanoyl-carnitine + CoA  (cytoplasm)
   Genes: cluster_2587

19. Carnitine O-acyltransferase (r571), EC 2.3.1.7
   lauroyl-CoA + carnitine <=> dodecanoyl-carnitine + CoA  (mitochondrion)
   Genes: cluster_1659 or cluster_2587

20. Carnitine O-acyltransferase (r573), EC 2.3.1.7
   myristoyl-CoA + carnitine + hydrogen <=> myristoyl-carnitine + CoA  (cytoplasm)
   Genes: cluster_2587

21. Carnitine O-acyltransferase (r574), EC 2.3.1.7
   myristoyl-CoA + carnitine + H(+) <=> myristoyl-carnitine + CoA  (mitochondrion)
   Genes: cluster_1659 or cluster_2587

22. Carnitine O-acyltransferase (r576), EC 2.3.1.7
   palmitoyl-CoA + carnitine + hydrogen <=> palmitoyl-carnitine + CoA  (cytoplasm)
   Genes: cluster_2587

23. Carnitine O-acyltransferase (r577), EC 2.3.1.7
   palmitoyl-CoA + carnitine + H(+) <=> palmitoyl-carnitine + CoA  (mitochondrion)
   Genes: cluster_1659 or cluster_2587

24. Carnitine O-acyltransferase (r579), EC 2.3.1.7
   stearoyl-CoA + carnitine + hydrogen <=> stearoyl-carnitine + CoA  (cytoplasm)
   Genes: cluster_2587

25. Carnitine O-acyltransferase (r580), EC 2.3.1.7
   stearoyl-CoA + carnitine + H(+) <=> stearoyl-carnitine + CoA  (mitochondrion)
   Genes: cluster_1659 or cluster_2587

26. Asparaginyl-tRNA synthetase (r589), EC 6.1.1.22
   L-asparagine + ATP + transfer RNA => AMP + L-asparaginyl-tRNA(Asn) + diphosphate  (mitochondrion)
   Genes: cluster_43